Phosphatidylglycerol biosynthesis in Pollutimonas thiosulfatoxidans

Class: Phospholipid metabolism. Proteins placed by automatic annotation (unreviewed entries).

Sub-pathway: phosphatidylglycerol from CDP-diacylglycerol
Step 2 of 2: phosphatidylglycerophosphatase (EC 3.1.3.27). Genes: CKA81_10180 (A0A410GCY1)
  a 1,2-diacyl-sn-glycero-3-phospho-(1'-sn-glycero-3'-phosphate) + H2O = a 1,2-diacyl-sn-glycero-3-phospho-(1'-sn-glycerol) + phosphate [RHEA:33751]
